Organism: Kordiimonas lacus. Proteins placed by automatic annotation (unreviewed entries).

Sub-pathway: acetoacetate and fumarate from L-phenylalanine
Step 1 of 6: phenylalanine 4-monooxygenase (EC 1.14.16.1). Genes: SAMN04488071_2828 (A0A1G7CJA8)
  (6R)-L-erythro-5,6,7,8-tetrahydrobiopterin + L-phenylalanine + O2 = (4aS,6R)-4a-hydroxy-L-erythro-5,6,7,8-tetrahydrobiopterin + L-tyrosine [RHEA:20273]

Pathway: L-phenylalanine degradation (amino-acid degradation) in Kordiimonas lacus.
